Flavobacterium_frigidarium_S25_bc21_testmultiplegenomes (TheMEMOLab/SalmonMicrobialGenomeAtlas_SMGA): Nitrogen metabolism
Organism: Flavobacterium frigidarium
4 reactions and 6 genes.
The model file names no subsystems; reactions are grouped by the subsystem or pathway that their identifiers have in BiGG, VMH, KEGG or MetaCyc, so a group may be only a fragment of its pathway.

1. carbonate hydro lyase carbon dioxide forming (R_rxn00102), EC 4.2.1.1
   H+ + Bicarbonate <-> H2O + CO2  (cytosol)
   Genes: Flavobacterium_frigidarium_S25_bc21__testmultiplegenomes.RAST.CDS.699 or Flavobacterium_frigidarium_S25_bc21__testmultiplegenomes.RAST.CDS.2586

2. NIRBD RXNc (R_rxn00568), EC 1.6.6.-, 1.7.1.15, 1.7.1.4
   5 H+ + 3 NADH + Nitrite -> 2 H2O + Ammonium + 3 NAD+  (cytosol)
   Genes: Flavobacterium_frigidarium_S25_bc21__testmultiplegenomes.RAST.CDS.622 or (Flavobacterium_frigidarium_S25_bc21__testmultiplegenomes.RAST.CDS.653 and Flavobacterium_frigidarium_S25_bc21__testmultiplegenomes.RAST.CDS.661 and Flavobacterium_frigidarium_S25_bc21__testmultiplegenomes.RAST.CDS.652)

3. Nitrite reductase NADPH (R_rxn00569), EC 1.7.1.4
   5 H+ + 3 NADPH + Nitrite -> 2 H2O + Ammonium + 3 NADP+  (cytosol)
   Genes: Flavobacterium_frigidarium_S25_bc21__testmultiplegenomes.RAST.CDS.653 or Flavobacterium_frigidarium_S25_bc21__testmultiplegenomes.RAST.CDS.622 or Flavobacterium_frigidarium_S25_bc21__testmultiplegenomes.RAST.CDS.652

4. carbamate hydro lyase (R_rxn05064), EC 3.5.1.110, 4.2.1.104
   2 H+ + cbmt -> CO2 + Ammonium  (cytosol)
   Genes: unknown gene